Xyloglucan biosynthesis in Sorghum bicolor

Organism: Sorghum bicolor. PlantSEED functional roles with their genes and reactions; genes were assigned by protein similarity to curated Arabidopsis enzymes.

Galactoside 2-alpha-L-fucosyltransferase (EC 2.4.1.69)
  genes: Sobic.004G124800, Sobic.004G125100, Sobic.004G125300, Sobic.004G308400, Sobic.004G308500, Sobic.004G308600, Sobic.010G082000, Sobic.010G082100, Sobic.010G082201, Sobic.010G082300
  GUANOSINE_DIPHOSPHATE_FUCOSE + Xyloglucans-Galactose-23 <=> GDP + H+ + XLFG-Xyloglucans

Class: Cell wall

MetaCyc pathways covered: xyloglucan biosynthesis